A KEGG organism pathway
Organism: Neisseria sp. KEM232 (Prokaryotes > Bacteria > Betaproteobacteria > Neisseria)
Genes are placed on KEGG's reference pathway by orthology. The organism may not use every step.

Reaction sequence 1:
(1) Glycerone phosphate <=> D-Glyceraldehyde 3-phosphate. D-Glyceraldehyde 3-phosphate <=> Glycerone phosphate (R01015, EC 5.3.1.1). Catalysed by triosephosphate isomerase (TIM): CGZ77_02820.
(2) D-Glyceraldehyde 3-phosphate <=> 3-Phospho-D-glyceroyl phosphate. D-Glyceraldehyde 3-phosphate + Orthophosphate + NAD+ <=> 3-Phospho-D-glyceroyl phosphate + NADH + H+ (R01061, EC 1.2.1.12). Catalysed by glyceraldehyde 3-phosphate dehydrogenase (phosphorylating): gap (CGZ77_05775).
(3) 3-Phospho-D-glyceroyl phosphate <=> 3-Phospho-D-glycerate. ATP + 3-Phospho-D-glycerate <=> ADP + 3-Phospho-D-glyceroyl phosphate (R01512, EC 2.7.2.3). Catalysed by phosphoglycerate kinase: pgk (CGZ77_05670).
(4) 3-Phospho-D-glycerate <=> 2-Phospho-D-glycerate. 2-Phospho-D-glycerate <=> 3-Phospho-D-glycerate (R01518, EC 5.4.2.11). Catalysed by 2,3-bisphosphoglycerate-dependent phosphoglycerate mutase: gpmA (CGZ77_00190).
(5) 2-Phospho-D-glycerate <=> Phosphoenolpyruvate. 2-Phospho-D-glycerate <=> Phosphoenolpyruvate + H2O (R00658, EC 4.2.1.11). Catalysed by enolase 1/2/3: CGZ77_03255.
(6) Phosphoenolpyruvate => Pyruvate. ATP + Pyruvate <=> ADP + Phosphoenolpyruvate (R00200, EC 2.7.1.40). Catalysed by pyruvate kinase: pyk (CGZ77_10890).

Reaction sequence 2:
(1) Pyruvate + Thiamin diphosphate => 2-(alpha-Hydroxyethyl)thiamine diphosphate. Pyruvate + Thiamin diphosphate <=> 2-(alpha-Hydroxyethyl)thiamine diphosphate + CO2 (R00014, EC 1.2.4.1). Catalysed by pyruvate dehydrogenase E1 component: aceE (CGZ77_11700).
(2) 2-(alpha-Hydroxyethyl)thiamine diphosphate + Enzyme N6-(lipoyl)lysine <=> [Dihydrolipoyllysine-residue acetyltransferase] S-acetyldihydrolipoyllysine + Thiamin diphosphate (R03270, EC 1.2.4.1). Catalysed by pyruvate dehydrogenase E1 component: aceE.
(3) [Dihydrolipoyllysine-residue acetyltransferase] S-acetyldihydrolipoyllysine <=> Acetyl-CoA + Enzyme N6-(dihydrolipoyl)lysine. Acetyl-CoA + Enzyme N6-(dihydrolipoyl)lysine <=> CoA + [Dihydrolipoyllysine-residue acetyltransferase] S-acetyldihydrolipoyllysine (R02569, EC 2.3.1.12). Catalysed by pyruvate dehydrogenase E2 component (dihydrolipoyllysine-residue acetyltransferase): aceF (CGZ77_11695).
- Alternative to steps 1-3: Pyruvate => Acetyl-CoA. Pyruvate + CoA + NAD+ <=> Acetyl-CoA + CO2 + NADH + H+ (R00209, EC 1.2.1.104). Catalysed by pyruvate dehydrogenase E1 component: aceE; dihydrolipoyl dehydrogenase: lpdA (CGZ77_11690), lpdA (CGZ77_06485), CGZ77_10060; pyruvate dehydrogenase E2 component (dihydrolipoyllysine-residue acetyltransferase): aceF.
(4) Enzyme N6-(dihydrolipoyl)lysine <=> Enzyme N6-(lipoyl)lysine. Enzyme N6-(dihydrolipoyl)lysine + NAD+ <=> Enzyme N6-(lipoyl)lysine + NADH + H+ (R07618, EC 1.8.1.4). Catalysed by dihydrolipoyl dehydrogenase: lpdA, CGZ77_10060.

Reaction sequence 3 (genes listed for only part of it):
(1) alpha-D-Glucose => alpha-D-Glucose 6-phosphate. Reaction R01786 or R02189 or R09085. No gene is listed for this step.
(2) alpha-D-Glucose 6-phosphate <=> D-Fructose 6-phosphate (R13199, EC 5.3.1.9). Catalysed by glucose-6-phosphate isomerase: CGZ77_00400.
(3) D-Fructose 6-phosphate => D-Fructose 1,6-bisphosphate. Reaction R00756 or R05805. No gene is listed for this step.
(4) D-Fructose 1,6-bisphosphate <=> Glycerone phosphate + D-Glyceraldehyde 3-phosphate (R01068, EC 4.1.2.13). Catalysed by fructose-bisphosphate aldolase, class II: CGZ77_09505.
(5) Glycerone phosphate <=> D-Glyceraldehyde 3-phosphate. Reaction R01015 (CGZ77_02820), as in step 1 of reaction sequence 1.
(6) D-Glyceraldehyde 3-phosphate <=> 3-Phospho-D-glyceroyl phosphate. Reaction R01061 (gap), as in step 2 of reaction sequence 1.
(7) 3-Phospho-D-glyceroyl phosphate <=> 3-Phospho-D-glycerate. Reaction R01512 (pgk), as in step 3 of reaction sequence 1.
(8) 3-Phospho-D-glycerate <=> 2-Phospho-D-glycerate. Reaction R01518 (gpmA), as in step 4 of reaction sequence 1.
(9) 2-Phospho-D-glycerate <=> Phosphoenolpyruvate. Reaction R00658 (CGZ77_03255), as in step 5 of reaction sequence 1.
(10) Phosphoenolpyruvate => Pyruvate. Reaction R00200 (pyk), as in step 6 of reaction sequence 1.

Further reactions:
- D-Fructose 1,6-bisphosphate => D-Fructose 6-phosphate. D-Fructose 1,6-bisphosphate + H2O <=> D-Fructose 6-phosphate + Orthophosphate (R00762, EC 3.1.3.11). Catalysed by fructose-1,6-bisphosphatase I: CGZ77_11015.
- alpha-D-Glucose 6-phosphate <=> beta-D-Glucose 6-phosphate (R02739, EC 5.3.1.9). Catalysed by glucose-6-phosphate isomerase: CGZ77_00400.
- alpha-D-Glucose 6-phosphate <=> beta-D-Fructose 6-phosphate (R02740, EC 5.3.1.9). Catalysed by glucose-6-phosphate isomerase: CGZ77_00400.
- Pyruvate <=> Phosphoenolpyruvate. ATP + Pyruvate + H2O <=> AMP + Phosphoenolpyruvate + Orthophosphate (R00199, EC 2.7.9.2). Catalysed by pyruvate, water dikinase: CGZ77_02255.
- Acetaldehyde <=> Acetate. Acetaldehyde + NAD+ + H2O <=> Acetate + NADH + H+ (R00710, EC 1.2.1.3). Catalysed by aldehyde dehydrogenase (NAD+): CGZ77_04935.
- Ethanol <=> Acetaldehyde. Ethanol + NAD+ <=> Acetaldehyde + NADH + H+ (R00754, EC 1.1.1.1). Catalysed by alcohol dehydrogenase, propanol-preferring: CGZ77_07710.
- D-Glucose 1-phosphate <=> alpha-D-Glucose 6-phosphate (R00959, EC 5.4.2.2). Catalysed by phosphomannomutase / phosphoglucomutase: CGZ77_04995.

This pathway is Glycolysis / Gluconeogenesis - Neisseria sp. KEM232.
KEGG pathway nek00010
Class: Metabolism > Carbohydrate metabolism

Glycolysis is the process of converting glucose into pyruvate and generating small amounts of ATP (energy) and NADH (reducing power). It is a central pathway that produces important precursor metabolites: six-carbon compounds of glucose-6P and fructose-6P and three-carbon compounds of glycerone-P, glyceraldehyde-3P, glycerate-3P, phosphoenolpyruvate, and pyruvate. Acetyl-CoA, another important precursor metabolite, is produced by oxidative decarboxylation of pyruvate. When the enzyme genes of this pathway are examined in completely sequenced genomes, the reaction steps of three-carbon compounds from glycerone-P to pyruvate form a conserved core module, which is found in almost all organisms and which sometimes contains operon structures in bacterial genomes. Gluconeogenesis is a synthesis pathway of glucose from noncarbohydrate precursors. It is essentially a reversal of glycolysis with minor variations of alternative paths.

Modules complete in this genome:
- Glycolysis, core module involving three-carbon compounds (M00002)
- Pyruvate oxidation, pyruvate => acetyl-CoA (M00307)
